Malonyl-CoA biosynthesis in Wickerhamiella sorbophila

Class: Lipid metabolism. Proteins placed by automatic annotation (unreviewed entries).

Sub-pathway: malonyl-CoA from acetyl-CoA
Step 1 of 1: biotin carboxylase (EC 6.3.4.14); acetyl-CoA carboxylase (EC 6.4.1.2). Genes: B9G98_00382 (A0A2T0FCN1)
  N(6)-biotinyl-L-lysyl-[protein] + hydrogencarbonate + ATP = N(6)-carboxybiotinyl-L-lysyl-[protein] + ADP + phosphate + H(+) [RHEA:13501]
  hydrogencarbonate + acetyl-CoA + ATP = malonyl-CoA + ADP + phosphate + H(+) [RHEA:11308]
